Fructose and mannose metabolism - Xenorhabdus doucetiae
KEGG pathway xdo00051
Organism: Xenorhabdus doucetiae (Prokaryotes > Bacteria > Enterobacteria > Xenorhabdus)
Genes are placed on KEGG's reference pathway by orthology. The organism may not use every step.
Class: Metabolism > Carbohydrate metabolism

## GDP-Man biosynthesis, Fru-6P => GDP-Man (module M01000, complete in this genome)
Step 1: D-Fructose 6-phosphate <=> D-Mannose 6-phosphate. D-Mannose 6-phosphate <=> D-Fructose 6-phosphate (R00772, EC 5.3.1.8). Catalysed by mannose-6-phosphate isomerase: manA (XDD1_2181).
Step 2: D-Mannose 6-phosphate <=> D-Mannose 1-phosphate (R01818, EC 5.4.2.8). Catalysed by phosphomannomutase: rfbB (XDD1_0166).
Step 3: D-Mannose 1-phosphate => GDP-mannose. GTP + D-Mannose 1-phosphate <=> Diphosphate + GDP-mannose (R00885, EC 2.7.7.13). Catalysed by mannose-1-phosphate guanylyltransferase: manC (XDD1_0167).

## Further reactions
- D-Fructose => D-Fructose 6-phosphate. ATP + D-Fructose <=> ADP + D-Fructose 6-phosphate (R00760, EC 2.7.1.4). Catalysed by fructokinase: mak (XDD1_0813).
- D-Fructose 6-phosphate => D-Fructose 1,6-bisphosphate. ATP + D-Fructose 6-phosphate <=> ADP + D-Fructose 1,6-bisphosphate (R00756, EC 2.7.1.11). Catalysed by 6-phosphofructokinase 1: pfkA (XDD1_0182).
- D-Fructose 1,6-bisphosphate => D-Fructose 6-phosphate. D-Fructose 1,6-bisphosphate + H2O <=> D-Fructose 6-phosphate + Orthophosphate (R00762, EC 3.1.3.11). Catalysed by fructose-1,6-bisphosphatase I: fbp (XDD1_0450).
- D-Fructose 1,6-bisphosphate <=> D-Glyceraldehyde 3-phosphate. D-Fructose 1,6-bisphosphate <=> Glycerone phosphate + D-Glyceraldehyde 3-phosphate (R01068, EC 4.1.2.13). Catalysed by fructose-bisphosphate aldolase, class II: fba (XDD1_0990); fructose-bisphosphate aldolase, class I: fbaB (XDD1_2462).
- D-Glyceraldehyde 3-phosphate <=> Glycerone phosphate (R01015, EC 5.3.1.1). Catalysed by triosephosphate isomerase (TIM): tpiA (XDD1_0184).
- D-Fructose 1-phosphate <=> Glycerone phosphate + D-Glyceraldehyde (R02568, EC 4.1.2.13). Catalysed by fructose-bisphosphate aldolase, class II: fba; fructose-bisphosphate aldolase, class I: fbaB.
- D-Fructose 1-phosphate => D-Fructose 1,6-bisphosphate. ATP + D-Fructose 1-phosphate <=> ADP + D-Fructose 1,6-bisphosphate (R13203, EC 2.7.1.56). Catalysed by 1-phosphofructokinase: fruK (XDD1_2526).
- D-Mannose => D-Mannose 6-phosphate. Protein N(pi)-phospho-L-histidine + D-Mannose <=> Protein histidine + D-Mannose 6-phosphate (R02630, EC 2.7.1.191). Catalysed by mannose PTS system EIIAB component: manX (XDD1_1731); mannose PTS system EIIC component: manY (XDD1_1730); mannose PTS system EIID component: manZ (XDD1_1729).
- D-Sorbitol <=> D-Fructose. D-Sorbitol + NAD+ <=> D-Fructose + NADH + H+ (R00875, EC 1.1.1.14). Catalysed by L-iditol 2-dehydrogenase: XDD1_3627.
- L-Fuculose 1-phosphate => (S)-Lactaldehyde + Glycerone phosphate. L-Fuculose 1-phosphate <=> Glycerone phosphate + (S)-Lactaldehyde (R02262, EC 4.1.2.17). Catalysed by L-fuculose-phosphate aldolase: fucA (XDD1_2696).
- D-Mannitol 1-phosphate <=> Mannitol. D-Mannitol 1-phosphate + H2O <=> Mannitol + Orthophosphate (R02167, EC 3.1.3.22). Catalysed by mannitol-1-/sugar-/sorbitol-6-phosphatase: yfbT (XDD1_2601); mannitol-1-/sugar-/sorbitol-6-/2-deoxyglucose-6-phosphatase: XDD1_3622.

## Compounds on the reference map, across all species
D-Fructose 6-phosphate; D-Fructose; GDP-mannose; Glycerone phosphate; D-Glyceraldehyde 3-phosphate; D-Mannose; (S)-Lactate; L-Sorbose; alpha-D-Glucose; D-Mannose 6-phosphate; GDP-L-fucose; D-Fructose 1,6-bisphosphate; Mannitol; (S)-Lactaldehyde; Mannan; L-Rhamnose; D-Glyceraldehyde; D-Mannose 1-phosphate; D-Mannitol 1-phosphate; beta-D-Fructose 2,6-bisphosphate; D-Sorbitol; L-Rhamnulose; GDP-D-mannuronate; L-Fucose; D-Fructose 1-phosphate; Sorbitol 6-phosphate; L-Fuculose 1-phosphate; L-Rhamnulose 1-phosphate; GDP-4-dehydro-6-deoxy-D-mannose; Fructan; D-Allose; L-Fuconate; L-Fuculose; (Alginate)n; L-Rhamnonate; L-Rhamnofuranose; 1,4-beta-D-Mannan; Sorbose 1-phosphate; D-Allose 6-phosphate; GDP-6-deoxy-D-talose; L-Fucose 1-phosphate; L-Rhamnono-1,4-lactone; GDP-6-deoxy-D-mannose; beta-D-Fructose 2-phosphate; 2-Dehydro-3-deoxy-L-fuconate; 2-Dehydro-3-deoxy-L-rhamnonate; (beta-D-Mannuronate)n; Oligouronide with 4-deoxy-alpha-L-erythro-hex-4-enopyranuronosyl group; ADP-mannose; 2-(alpha-D-Mannosyl)-3-phosphoglycerate; 2-O-(alpha-D-Mannosyl)-D-glycerate; L-Fucono-1,5-lactone; D-Allulose 6-phosphate; 2,4-Diketo-3-deoxy-L-fuconate; beta-L-Fucopyranose

## Modules complete in this genome
- GDP-Man biosynthesis, Fru-6P => GDP-Man (M01000)

## Related pathways
- Glycolysis / Gluconeogenesis; Galactose metabolism; Ascorbate and aldarate metabolism; Amino sugar and nucleotide sugar metabolism; Pyruvate metabolism
